# Peptidoglycan biosynthesis - Desulfotomaculum nigrificans
KEGG pathway dca00550
Organism: Desulfotomaculum nigrificans (Prokaryotes > Bacteria > Clostridia > Desulfotomaculum)
Derived from the reference map by orthology, which does not show that the pathway is active here.
Class: Metabolism > Glycan biosynthesis and metabolism

Peptidoglycan is a macromolecule made of long aminosugar strands cross-linked by short peptides. It forms the cell wall in bacteria surrounding the cytoplasmic membrane. The glycan strands are typically comprised of repeating N-acetylglucosamine (GlcNAc) and N-acetylmuramic acid (MurNAc) disaccharides. Each MurNAc is linked to a peptide of three to five amino acid residues. Disaccharide subunits are first assembled on the cytoplasmic side of the bacterial membrane on a polyisoprenoid anchor (lipid I and II). Polymerization of disaccharide subunits by transglycosylases and cross-linking of glycan strands by transpeptidases occur on the other side of the membrane. Bacterial cell wall biosynthesis inhibitors form a major class of antibiotics.

Reactions:
* UDP-N-acetyl-alpha-D-glucosamine => UDP-N-acetyl-3-(1-carboxyvinyl)-D-glucosamine. Phosphoenolpyruvate + UDP-N-acetyl-alpha-D-glucosamine <=> UDP-N-acetyl-3-(1-carboxyvinyl)-D-glucosamine + Orthophosphate (R00660, EC 2.5.1.7). Catalysed by UDP-N-acetylglucosamine 1-carboxyvinyltransferase: Desca_2627, Desca_2713, Desca_2339.
* UDP-N-acetyl-3-(1-carboxyvinyl)-D-glucosamine => UDP-N-acetylmuramate. UDP-N-acetylmuramate + NAD+ <=> UDP-N-acetyl-3-(1-carboxyvinyl)-D-glucosamine + NADH + H+ (R03191, EC 1.3.1.98). Catalysed by UDP-N-acetylmuramate dehydrogenase: Desca_2340.
* UDP-N-acetylmuramate => UDP-N-acetylmuramoyl-L-alanine. ATP + UDP-N-acetylmuramate + L-Alanine <=> ADP + Orthophosphate + UDP-N-acetylmuramoyl-L-alanine (R03193, EC 6.3.2.8). Catalysed by UDP-N-acetylmuramate--alanine ligase: Desca_2341.
* UDP-N-acetylmuramoyl-L-alanine => UDP-N-acetylmuramoyl-L-alanyl-D-glutamate. ATP + UDP-N-acetylmuramoyl-L-alanine + D-Glutamate <=> ADP + Orthophosphate + UDP-N-acetylmuramoyl-L-alanyl-D-glutamate (R02783, EC 6.3.2.9). Catalysed by UDP-N-acetylmuramoylalanine--D-glutamate ligase: Desca_2344.
* UDP-N-acetylmuramoyl-L-alanyl-gamma-D-glutamyl-L-lysine + D-Alanyl-D-alanine => UDPMurNAc(oyl-L-Ala-D-gamma-Glu-L-Lys-D-Ala-D-Ala). ATP + UDP-N-acetylmuramoyl-L-alanyl-gamma-D-glutamyl-L-lysine + D-Alanyl-D-alanine <=> ADP + Orthophosphate + UDPMurNAc(oyl-L-Ala-D-gamma-Glu-L-Lys-D-Ala-D-Ala) (R04573, EC 6.3.2.10). Catalysed by UDP-N-acetylmuramoyl-tripeptide--D-alanyl-D-alanine ligase: Desca_2346.
* UDPMurNAc(oyl-L-Ala-D-gamma-Glu-L-Lys-D-Ala-D-Ala) + di-trans,poly-cis-Undecaprenyl phosphate => MurAc(oyl-L-Ala-D-gamma-Glu-L-Lys-D-Ala-D-Ala)-diphospho-undecaprenol. UDPMurNAc(oyl-L-Ala-D-gamma-Glu-L-Lys-D-Ala-D-Ala) + di-trans,poly-cis-Undecaprenyl phosphate <=> UMP + MurAc(oyl-L-Ala-D-gamma-Glu-L-Lys-D-Ala-D-Ala)-diphospho-undecaprenol (R05629, EC 2.7.8.13). Catalysed by phospho-N-acetylmuramoyl-pentapeptide-transferase: Desca_2345.
* MurAc(oyl-L-Ala-D-gamma-Glu-L-Lys-D-Ala-D-Ala)-diphospho-undecaprenol => Undecaprenyl-diphospho-N-acetylmuramoyl-(N-acetylglucosamine)-L-alanyl-gamma-D-glutamyl-L-lysyl-D-alanyl-D-alanine. MurAc(oyl-L-Ala-D-gamma-Glu-L-Lys-D-Ala-D-Ala)-diphospho-undecaprenol + UDP-N-acetyl-alpha-D-glucosamine <=> Undecaprenyl-diphospho-N-acetylmuramoyl-(N-acetylglucosamine)-L-alanyl-gamma-D-glutamyl-L-lysyl-D-alanyl-D-alanine + UDP (R05662, EC 2.4.1.227). Catalysed by UDP-N-acetylglucosamine--N-acetylmuramyl-(pentapeptide) pyrophosphoryl-undecaprenol N-acetylglucosamine transferase: Desca_2342.
* Undecaprenyl-diphospho-N-acetylmuramoyl-(N-acetylglucosamine)-L-alanyl-gamma-D-glutamyl-L-lysyl-D-alanyl-D-alanine => Undecaprenyl-diphospho-N-acetylmuramoyl-(N-acetylglucosamine)-L-alanyl-D-isoglutaminyl-L-lysyl-D-alanyl-D-alanine. ATP + Undecaprenyl-diphospho-N-acetylmuramoyl-(N-acetylglucosamine)-L-alanyl-gamma-D-glutamyl-L-lysyl-D-alanyl-D-alanine + Ammonia <=> ADP + Orthophosphate + Undecaprenyl-diphospho-N-acetylmuramoyl-(N-acetylglucosamine)-L-alanyl-D-isoglutaminyl-L-lysyl-D-alanyl-D-alanine (R05030, EC 6.3.5.13). Catalysed by lipid II isoglutaminyl synthase (glutamine-hydrolysing): Desca_1159; lipid II isoglutaminyl synthase (glutamine-hydrolysing): Desca_1158.
* UDP-N-acetylmuramoyl-L-alanyl-D-glutamate => UDP-N-acetylmuramoyl-L-alanyl-gamma-D-glutamyl-meso-2,6-diaminopimelate. ATP + UDP-N-acetylmuramoyl-L-alanyl-D-glutamate + meso-2,6-Diaminoheptanedioate <=> ADP + Orthophosphate + UDP-N-acetylmuramoyl-L-alanyl-gamma-D-glutamyl-meso-2,6-diaminopimelate (R02788, EC 6.3.2.13). Catalysed by UDP-N-acetylmuramoyl-L-alanyl-D-glutamate--2,6-diaminopimelate ligase: Desca_2347.
* UDP-N-acetylmuramoyl-L-alanyl-gamma-D-glutamyl-meso-2,6-diaminopimelate + D-Alanyl-D-alanine => UDP-N-acetylmuramoyl-L-alanyl-D-glutamyl-6-carboxy-L-lysyl-D-alanyl-D-alanine. ATP + UDP-N-acetylmuramoyl-L-alanyl-gamma-D-glutamyl-meso-2,6-diaminopimelate + D-Alanyl-D-alanine <=> ADP + Orthophosphate + UDP-N-acetylmuramoyl-L-alanyl-D-glutamyl-6-carboxy-L-lysyl-D-alanyl-D-alanine (R04617, EC 6.3.2.10). Catalysed by UDP-N-acetylmuramoyl-tripeptide--D-alanyl-D-alanine ligase: Desca_2346.
* UDP-N-acetylmuramoyl-L-alanyl-D-glutamyl-6-carboxy-L-lysyl-D-alanyl-D-alanine + di-trans,poly-cis-Undecaprenyl phosphate => Undecaprenyl-diphospho-N-acetylmuramoyl-L-alanyl-D-glutamyl-meso-2,6-diaminopimeloyl-D-alanyl-D-alanine. UDP-N-acetylmuramoyl-L-alanyl-D-glutamyl-6-carboxy-L-lysyl-D-alanyl-D-alanine + di-trans,poly-cis-Undecaprenyl phosphate <=> UMP + Undecaprenyl-diphospho-N-acetylmuramoyl-L-alanyl-D-glutamyl-meso-2,6-diaminopimeloyl-D-alanyl-D-alanine (R05630, EC 2.7.8.13). Catalysed by phospho-N-acetylmuramoyl-pentapeptide-transferase: Desca_2345.
* Undecaprenyl-diphospho-N-acetylmuramoyl-L-alanyl-D-glutamyl-meso-2,6-diaminopimeloyl-D-alanyl-D-alanine => Undecaprenyl-diphospho-N-acetylmuramoyl-(N-acetylglucosamine)-L-alanyl-D-glutamyl-meso-2,6-diaminopimeloyl-D-alanyl-D-alanine. Undecaprenyl-diphospho-N-acetylmuramoyl-L-alanyl-D-glutamyl-meso-2,6-diaminopimeloyl-D-alanyl-D-alanine + UDP-N-acetyl-alpha-D-glucosamine <=> Undecaprenyl-diphospho-N-acetylmuramoyl-(N-acetylglucosamine)-L-alanyl-D-glutamyl-meso-2,6-diaminopimeloyl-D-alanyl-D-alanine + UDP (R05032, EC 2.4.1.227). Catalysed by UDP-N-acetylglucosamine--N-acetylmuramyl-(pentapeptide) pyrophosphoryl-undecaprenol N-acetylglucosamine transferase: Desca_2342.
* UDP-N-acetyl-3-(1-carboxyvinyl)-D-glucosamine => UDP-N-acetylmuramate. UDP-N-acetylmuramate + NADP+ <=> UDP-N-acetyl-3-(1-carboxyvinyl)-D-glucosamine + NADPH + H+ (R03192, EC 1.3.1.98). Catalysed by UDP-N-acetylmuramate dehydrogenase: Desca_2340.
* D-Alanine <=> D-Alanyl-D-alanine. ATP + 2 D-Alanine <=> ADP + Orthophosphate + D-Alanyl-D-alanine (R01150, EC 6.3.2.4). Catalysed by D-alanine-D-alanine ligase: Desca_1357.
* trans,trans-Farnesyl diphosphate => di-trans,poly-cis-Undecaprenyl diphosphate. trans,trans-Farnesyl diphosphate + 8 Isopentenyl diphosphate <=> di-trans,poly-cis-Undecaprenyl diphosphate + 8 Diphosphate (R06447, EC 2.5.1.31). Catalysed by undecaprenyl diphosphate synthase: Desca_1508, Desca_0946.
* di-trans,poly-cis-Undecaprenyl diphosphate => di-trans,poly-cis-Undecaprenyl phosphate. di-trans,poly-cis-Undecaprenyl diphosphate + H2O <=> di-trans,poly-cis-Undecaprenyl phosphate + Orthophosphate (R05627, EC 3.6.1.27). Catalysed by undecaprenyl-diphosphatase: Desca_0408; undecaprenyl-diphosphatase: Desca_0358.

Other genes on the map:
* Desca_1220: penicillin-binding protein, 1A family [K05366; EC 2.4.99.28, 3.4.16.4]
* Desca_0379: penicillin-binding protein, 1A family [K05366; EC 2.4.99.28, 3.4.16.4]
* Desca_1199: penicillin-binding protein, 1A family [K21464; EC 2.4.99.28, 3.4.16.4]
* Desca_0710: penicillin-binding protein 2 [K05515; EC 3.4.16.4]
* Desca_2348: stage V sporulation protein D [K08384]
* Desca_1293: Peptidoglycan glycosyltransferase [K05364]
* Desca_1031: Serine-type D-Ala-D-Ala carboxypeptidase [K07258; EC 3.4.16.4]
* Desca_0409: Serine-type D-Ala-D-Ala carboxypeptidase [K07258; EC 3.4.16.4]
* Desca_2068: Serine-type D-Ala-D-Ala carboxypeptidase [K07258; EC 3.4.16.4]
* Desca_2360: Serine-type D-Ala-D-Ala carboxypeptidase [K07258; EC 3.4.16.4]

Compounds on the reference map, across all species:
UDP-N-acetyl-alpha-D-glucosamine; D-Alanine; trans,trans-Farnesyl diphosphate; UDP-N-acetylmuramoyl-L-alanyl-D-glutamate; D-Alanyl-D-alanine; UDP-N-acetylmuramate; UDP-N-acetylmuramoyl-L-alanine; di-trans,poly-cis-Undecaprenyl diphosphate; UDP-N-acetyl-3-(1-carboxyvinyl)-D-glucosamine; UDPMurNAc(oyl-L-Ala-D-gamma-Glu-L-Lys-D-Ala-D-Ala); MurAc(oyl-L-Ala-D-gamma-Glu-L-Lys-D-Ala-D-Ala)-diphospho-undecaprenol; UDP-N-acetylmuramoyl-L-alanyl-gamma-D-glutamyl-meso-2,6-diaminopimelate; UDP-N-acetylmuramoyl-L-alanyl-D-glutamyl-6-carboxy-L-lysyl-D-alanyl-D-alanine; UDP-N-acetylmuramoyl-L-alanyl-gamma-D-glutamyl-L-lysine; Undecaprenyl-diphospho-N-acetylmuramoyl-(N-acetylglucosamine)-L-alanyl-gamma-D-glutamyl-L-lysyl-D-alanyl-D-alanine; Undecaprenyl-diphospho-N-acetylmuramoyl-(N-acetylglucosamine)-L-alanyl-D-isoglutaminyl-L-lysyl-D-alanyl-D-alanine; Undecaprenyl-diphospho-N-acetylmuramoyl-(N-acetylglucosamine)-L-alanyl-D-isoglutaminyl-L-lysyl-(glycyl)5-D-alanyl-D-alanine; Crosslinked peptidoglycan; Undecaprenyl-diphospho-N-acetylmuramoyl-L-alanyl-D-glutamyl-meso-2,6-diaminopimeloyl-D-alanyl-D-alanine; Undecaprenyl-diphospho-N-acetylmuramoyl-(N-acetylglucosamine)-L-alanyl-D-glutamyl-meso-2,6-diaminopimeloyl-D-alanyl-D-alanine; Undecaprenyl-diphospho-N-acetylmuramoyl-(N-acetylglucosamine)-L-alanyl-D-isoglutaminyl-L-lysyl-(glycyl)-D-alanyl-D-alanine; Undecaprenyl-diphospho-N-acetylmuramoyl-(N-acetylglucosamine)-L-alanyl-D-isoglutaminyl-L-lysyl-(glycyl)3-D-alanyl-D-alanine; Undecaprenyl-diphospho-N-acetylmuramoyl-(N-acetylglucosamine)-L-alanyl-gamma-D-glutamyl-L-lysyl-(L-alanyl-L-alanyl)-D-alanyl-D-alanine; Undecaprenyl-diphospho-N-acetylmuramoyl-(N-acetylglucosamine)-L-alanyl-gamma-D-glutamyl-L-lysyl-(L-alanyl)-D-alanyl-D-alanine; di-trans,poly-cis-Undecaprenyl phosphate; di-trans,poly-cis-Undecaprenol; UDP-N-acetyl-alpha-D-muramoyl-L-alanyl-L-glutamate

Related pathways:
* D-Amino acid metabolism; Amino sugar and nucleotide sugar metabolism; Terpenoid backbone biosynthesis
